Organism: Mus musculus
Source: Rat Genome Database disease ontology annotations
Evidence codes: ISO sequence orthology

Genes annotated directly (1):
- Clcn1 (chloride channel, voltage-sensitive 1): ISO from OMIM; ISO from ClinVar PMID:10051520

Disease: Thomsen disease
A myotonia congenita that is characterized by muscle stiffness and an inability of the muscle to relax after voluntary contraction and that has material basis in heterozygous mutation in the gene encoding skeletal muscle chloride channel-1 (CLCN1) on chromosome 7q34.
Identifier: DOID:0081336
Synonyms: congenital myotonia, autosomal dominant form; generalized myotonia of Thomsen; Myotonia Congenita, Autosomal Dominant; THD; Thomsen's Disease; Thomsen Generalized Myotonia
Parent terms: is a autosomal dominant disease; is a myotonia congenita
